A KEGG organism pathway
Organism: Halarchaeum sp. CBA1220 (Prokaryotes > Archaea > Methanobacteriota > Halarchaeum)
Derived from the reference map by orthology, which does not show that the pathway is active here.

Reaction sequence 1
1) Glycine + Lipoylprotein <=> [Protein]-S8-aminomethyldihydrolipoyllysine + CO2 (R03425, EC 1.4.4.2). Catalysed by glycine cleavage system P protein (glycine dehydrogenase) subunit 1: gcvPA (EFA46_000755); glycine cleavage system P protein (glycine dehydrogenase) subunit 2: gcvPB (EFA46_000750).
2) [Protein]-S8-aminomethyldihydrolipoyllysine + Tetrahydrofolate <=> Dihydrolipoylprotein + 5,10-Methylenetetrahydrofolate + Ammonia (R04125, EC 2.1.2.10). Catalysed by glycine cleavage system T protein (aminomethyltransferase): gcvT (EFA46_000765), EFA46_005105.
3) Dihydrolipoylprotein <=> Lipoylprotein. Dihydrolipoylprotein + NAD+ <=> Lipoylprotein + NADH + H+ (R03815, EC 1.8.1.4). Catalysed by dihydrolipoyl dehydrogenase: lpdA (EFA46_003350).
4) From the substrate of step 2: Glycine + Tetrahydrofolate => Ammonia + 5,10-Methylenetetrahydrofolate. Glycine + Tetrahydrofolate + NAD+ <=> 5,10-Methylenetetrahydrofolate + Ammonia + CO2 + NADH + H+ (R01221, EC 1.4.1.27). Catalysed by glycine cleavage system P protein (glycine dehydrogenase) subunit 1: gcvPA; glycine cleavage system P protein (glycine dehydrogenase) subunit 2: gcvPB; dihydrolipoyl dehydrogenase: lpdA; glycine cleavage system T protein (aminomethyltransferase): gcvT, EFA46_005105; glycine cleavage system H protein: gcvH (EFA46_000760).

Further reactions
  Enzyme N6-(dihydrolipoyl)lysine <=> Enzyme N6-(lipoyl)lysine. Enzyme N6-(dihydrolipoyl)lysine + NAD+ <=> Enzyme N6-(lipoyl)lysine + NADH + H+ (R07618, EC 1.8.1.4). Catalysed by dihydrolipoyl dehydrogenase: lpdA.

Name of this pathway: Lipoic acid metabolism - Halarchaeum sp. CBA1220
KEGG pathway halr00785
Class: Metabolism > Metabolism of cofactors and vitamins

Modules complete in this genome
  Glycine cleavage system (M00621)
